Glycerolipid metabolism - Clostridium baratii
KEGG pathway cbv00561
Organism: Clostridium baratii (Prokaryotes > Bacteria > Clostridia > Clostridium)
Genes are placed on KEGG's reference pathway by orthology. The organism may not use every step.
Class: Metabolism > Lipid metabolism

Reactions
* 1-Acyl-sn-glycerol 3-phosphate => Phosphatidate. Phosphatidate + CoA <=> 1-Acyl-sn-glycerol 3-phosphate + Acyl-CoA (R02241, EC 2.3.1.51). Catalysed by 1-acyl-sn-glycerol-3-phosphate acyltransferase: U729_2050, U729_356, U729_958.
* Glycerol => sn-Glycerol 3-phosphate. ATP + Glycerol <=> ADP + sn-Glycerol 3-phosphate (R00847, EC 2.7.1.30). Catalysed by glycerol kinase: glpK (U729_582).
* 1,2-Diacyl-sn-glycerol => Phosphatidate. ATP + 1,2-Diacyl-sn-glycerol <=> ADP + Phosphatidate (R02240, EC 2.7.1.107). Catalysed by diacylglycerol kinase (ATP): U729_35.
* 1,2-Diacyl-sn-glycerol => 3-D-Glucosyl-1,2-diacylglycerol. UDP-glucose + 1,2-Diacyl-sn-glycerol <=> UDP + 3-D-Glucosyl-1,2-diacylglycerol (R02689, EC 2.4.1.315). Catalysed by processive 1,2-diacylglycerol beta-glucosyltransferase: U729_1610.
* 3-D-Glucosyl-1,2-diacylglycerol => Diglucosyldiacylglycerol. 3-D-Glucosyl-1,2-diacylglycerol + UDP-glucose <=> Diglucosyldiacylglycerol + UDP (R04377, EC 2.4.1.315). Catalysed by processive 1,2-diacylglycerol beta-glucosyltransferase: U729_1610.
* Diglucosyldiacylglycerol => Glycerophosphoglycoglycerolipid. Phosphatidylglycerol + Diglucosyldiacylglycerol <=> 1,2-Diacyl-sn-glycerol + Glycerophosphoglycoglycerolipid (R05081, EC 2.7.8.20). Catalysed by lipoteichoic acid synthase: U729_1569, U729_856, U729_857.
* Digalactosyl-diacylglycerol => 1,2-Diacyl-3-beta-D-galactosyl-sn-glycerol. Digalactosyl-diacylglycerol + H2O <=> 1,2-Diacyl-3-beta-D-galactosyl-sn-glycerol + D-Galactose (R04470, EC 3.2.1.22). Catalysed by alpha-galactosidase: U729_2414.
* alpha-Kojibiosyldiacylglycerol => Glycerophosphoglycoglycerolipid. Phosphatidylglycerol + alpha-Kojibiosyldiacylglycerol <=> 1,2-Diacyl-sn-glycerol + Glycerophosphoglycoglycerolipid (R10849, EC 2.7.8.20). Catalysed by lipoteichoic acid synthase: U729_1569, U729_856, U729_857.
* Glycerone => Glycerone phosphate. Phosphoenolpyruvate + Glycerone <=> Pyruvate + Glycerone phosphate (R01012, EC 2.7.1.121). Catalysed by phosphoenolpyruvate---glycerone phosphotransferase subunit DhaK: dhaK (U729_2235); phosphoenolpyruvate---glycerone phosphotransferase subunit DhaL: dhaL (U729_2236); phosphoenolpyruvate---glycerone phosphotransferase subunit DhaM: U729_2237.
* D-Glyceraldehyde <=> D-Glycerate. D-Glyceraldehyde + NAD+ + H2O <=> D-Glycerate + NADH + H+ (R01752, EC 1.2.1.3). Catalysed by aldehyde dehydrogenase (NAD+): U729_1455.
* D-Glycerate => 2-Phospho-D-glycerate. D-Glycerate + ATP <=> 2-Phospho-D-glycerate + ADP (R08572, EC 2.7.1.165). Catalysed by glycerate 2-kinase: U729_1244.
* Glycerol => 3-Hydroxypropanal. Glycerol <=> 3-Hydroxypropanal + H2O (R01047, EC 4.2.1.30). Catalysed by glycerol dehydratase large subunit: dhaB (U729_93); glycerol dehydratase medium subunit: gldB (U729_92); glycerol dehydratase small subunit: dhaB3 (U729_91).
* 3-Hydroxypropanal => Propane-1,3-diol. Propane-1,3-diol + NAD+ <=> 3-Hydroxypropanal + NADH + H+ (R03119, EC 1.1.1.202). Catalysed by 1,3-propanediol dehydrogenase: dhaT (U729_86).
* Acyl-[acyl-carrier protein] => Acyl phosphate. Acyl-[acyl-carrier protein] + Orthophosphate <=> Acyl phosphate + Acyl-carrier protein (R12240, EC 2.3.1.274). Catalysed by phosphate acyltransferase: plsX (U729_2822).

Compounds on the reference map, across all species
UDP-glucose; Acyl-CoA; sn-Glycerol 3-phosphate; D-Glucose 1-phosphate; Glycerone phosphate; Glycerol; Fatty acid; Acyl-[acyl-carrier protein]; Glycerone; 3-Phospho-D-glycerate; D-Glycerate; Phosphatidate; Triacylglycerol; D-Glyceraldehyde; 2-Phospho-D-glycerate; 1,2-Diacyl-sn-glycerol; 1-Acyl-sn-glycerol 3-phosphate; 3-Hydroxypropanal; 1-Acylglycerol; Acyl phosphate; Propane-1,3-diol; 1,2-Diacyl-3-beta-D-galactosyl-sn-glycerol; 3-D-Glucosyl-1,2-diacylglycerol; 2-Acyl-3-O-(beta-D-galactosyl)-sn-glycerol; 1,2-Diacyl-3-[3-(alpha-D-N-acetylneuraminyl)-beta-D-galactosyl]-sn-glycerol; 3-beta-D-Galactosyl-sn-glycerol; Digalactosyl-diacylglycerol; Acyl1-monogalactosyl-diacylglycerol; Diglucosyldiacylglycerol; Glycerophosphoglycoglycerolipid; Lipoteichoic acid; 1,2-Diacyl-3-alpha-D-glucosyl-sn-glycerol; alpha-Kojibiosyldiacylglycerol; UDP-6-sulfoquinovose; Sulfoquinovosyldiacylglycerol; Glycerophosphoglycoglycerolipid; Lipoteichoic acid; 1,2-Diacyl-3-O-[beta-D-galactosyl-(1->6)-beta-D-galactosyl]-sn-glycerol

Related pathways
* Glycolysis / Gluconeogenesis; Fatty acid degradation; Glycerophospholipid metabolism
